A KEGG organism pathway
Organism: Flavobacterium keumense (Prokaryotes > Bacteria > Bacteroidota > Flavobacterium)
Derived from the reference map by orthology, which does not show that the pathway is active here.
Only part of this genome's gene assignments is listed here.

Reaction sequence 1:
1) 2-Oxoglutarate + Enzyme N6-(lipoyl)lysine => [Dihydrolipoyllysine-residue succinyltransferase] S-succinyldihydrolipoyllysine. 2-Oxoglutarate + Thiamin diphosphate <=> 3-Carboxy-1-hydroxypropyl-ThPP + CO2 (R00621, EC 1.2.4.2). Catalysed by 2-oxoglutarate dehydrogenase E1 component: MG292_04190. Then: 3-Carboxy-1-hydroxypropyl-ThPP + Enzyme N6-(lipoyl)lysine <=> [Dihydrolipoyllysine-residue succinyltransferase] S-succinyldihydrolipoyllysine + Thiamin diphosphate (R03316, EC 1.2.4.2). Catalysed by 2-oxoglutarate dehydrogenase E1 component: MG292_04190. Alternatively: 2-Oxoglutarate + Enzyme N6-(lipoyl)lysine <=> [Dihydrolipoyllysine-residue succinyltransferase] S-succinyldihydrolipoyllysine + CO2 (R01700, EC 1.2.4.2). Catalysed by 2-oxoglutarate dehydrogenase E1 component: MG292_04190.
2) [Dihydrolipoyllysine-residue succinyltransferase] S-succinyldihydrolipoyllysine <=> Succinyl-CoA + Enzyme N6-(dihydrolipoyl)lysine. Succinyl-CoA + Enzyme N6-(dihydrolipoyl)lysine <=> CoA + [Dihydrolipoyllysine-residue succinyltransferase] S-succinyldihydrolipoyllysine (R02570, EC 2.3.1.61). Catalysed by 2-oxoglutarate dehydrogenase E2 component (dihydrolipoamide succinyltransferase): odhB (MG292_04200), MG292_07140.
3) Enzyme N6-(dihydrolipoyl)lysine <=> Enzyme N6-(lipoyl)lysine. Enzyme N6-(dihydrolipoyl)lysine + NAD+ <=> Enzyme N6-(lipoyl)lysine + NADH + H+ (R07618, EC 1.8.1.4). Catalysed by dihydrolipoyl dehydrogenase: lpdA (MG292_08240), lpdA (MG292_10380).
4) Succinyl-CoA <=> Succinate. ATP + Succinate + CoA <=> ADP + Orthophosphate + Succinyl-CoA (R00405, EC 6.2.1.5). Catalysed by succinyl-CoA synthetase alpha subunit: sucD (MG292_08775); succinyl-CoA synthetase beta subunit: sucC (MG292_06450).
5) Succinate <=> Fumarate. Quinone + Succinate <=> Hydroquinone + Fumarate (R02164, EC 1.3.5.1). Catalysed by succinate dehydrogenase flavoprotein subunit: MG292_03820; succinate dehydrogenase iron-sulfur subunit: MG292_03825.
6) Fumarate <=> (S)-Malate. (S)-Malate <=> Fumarate + H2O (R01082, EC 4.2.1.2). Catalysed by fumarate hydratase, class I: MG292_03360.
7) (S)-Malate => Oxaloacetate. (S)-Malate + NAD+ <=> Oxaloacetate + NADH + H+ (R00342, EC 1.1.1.37). Catalysed by malate dehydrogenase: mdh (MG292_11115). Alternatively: (S)-Malate + Quinone <=> Oxaloacetate + Hydroquinone (R00361, EC 1.1.5.4). Catalysed by malate dehydrogenase (quinone): MG292_07390.

Reaction sequence 2:
1) Oxaloacetate + Acetyl-CoA <=> Citrate. Citrate + CoA <=> Acetyl-CoA + H2O + Oxaloacetate (R00351, EC 2.3.3.1). Catalysed by citrate synthase: MG292_05545.
2) Citrate <=> Isocitrate. Citrate <=> cis-Aconitate + H2O (R01325, EC 4.2.1.3). Catalysed by aconitate hydratase 2 / 2-methylisocitrate dehydratase: MG292_00095. Then: Isocitrate <=> cis-Aconitate + H2O (R01900, EC 4.2.1.3). Catalysed by aconitate hydratase 2 / 2-methylisocitrate dehydratase: MG292_00095. Alternatively: Citrate <=> Isocitrate (R01324, EC 4.2.1.3). Catalysed by aconitate hydratase 2 / 2-methylisocitrate dehydratase: MG292_00095.
3) Isocitrate => 2-Oxoglutarate. Isocitrate + NADP+ <=> Oxalosuccinate + NADPH + H+ (R01899, EC 1.1.1.42). Catalysed by isocitrate dehydrogenase: MG292_10445. Then: Oxalosuccinate <=> 2-Oxoglutarate + CO2 (R00268, EC 1.1.1.42). Catalysed by isocitrate dehydrogenase: MG292_10445. Alternatively: Isocitrate + NADP+ <=> 2-Oxoglutarate + CO2 + NADPH + H+ (R00267, EC 1.1.1.42). Catalysed by isocitrate dehydrogenase: MG292_10445.

Reaction sequence 3:
1) Pyruvate + Thiamin diphosphate => 2-(alpha-Hydroxyethyl)thiamine diphosphate. Pyruvate + Thiamin diphosphate <=> 2-(alpha-Hydroxyethyl)thiamine diphosphate + CO2 (R00014, EC 1.2.4.1). Catalysed by pyruvate dehydrogenase E1 component subunit alpha: pdhA (MG292_05130); pyruvate dehydrogenase E1 component subunit beta: MG292_04810.
2) 2-(alpha-Hydroxyethyl)thiamine diphosphate + Enzyme N6-(lipoyl)lysine <=> [Dihydrolipoyllysine-residue acetyltransferase] S-acetyldihydrolipoyllysine + Thiamin diphosphate (R03270, EC 1.2.4.1). Catalysed by pyruvate dehydrogenase E1 component subunit alpha: pdhA; pyruvate dehydrogenase E1 component subunit beta: MG292_04810.
3) [Dihydrolipoyllysine-residue acetyltransferase] S-acetyldihydrolipoyllysine <=> Acetyl-CoA + Enzyme N6-(dihydrolipoyl)lysine. Acetyl-CoA + Enzyme N6-(dihydrolipoyl)lysine <=> CoA + [Dihydrolipoyllysine-residue acetyltransferase] S-acetyldihydrolipoyllysine (R02569, EC 2.3.1.12). Catalysed by pyruvate dehydrogenase E2 component (dihydrolipoyllysine-residue acetyltransferase): MG292_05125.
  Alternative to steps 1-3: Pyruvate => Acetyl-CoA. Pyruvate + CoA + NAD+ <=> Acetyl-CoA + CO2 + NADH + H+ (R00209, EC 1.2.1.104). Catalysed by pyruvate dehydrogenase E1 component subunit alpha: pdhA; pyruvate dehydrogenase E1 component subunit beta: MG292_04810; dihydrolipoyl dehydrogenase: lpdA; pyruvate dehydrogenase E2 component (dihydrolipoyllysine-residue acetyltransferase): MG292_05125.
4) Enzyme N6-(dihydrolipoyl)lysine <=> Enzyme N6-(lipoyl)lysine. Reaction R07618 (lpdA), as in step 3 of reaction sequence 1.

Further reactions:
  Oxaloacetate => Phosphoenolpyruvate. ATP + Oxaloacetate <=> ADP + Phosphoenolpyruvate + CO2 (R00341, EC 4.1.1.49). Catalysed by phosphoenolpyruvate carboxykinase (ATP): pckA (MG292_08690).
  Pyruvate => Oxaloacetate. ATP + Pyruvate + HCO3- <=> ADP + Orthophosphate + Oxaloacetate (R00344, EC 6.4.1.1). Catalysed by pyruvate carboxylase subunit A: accC (MG292_07225).

The pathway described above: Citrate cycle (TCA cycle) - Flavobacterium keumense
KEGG pathway fke00020
Class: Metabolism > Carbohydrate metabolism

The citrate cycle (TCA cycle, Krebs cycle) is an important aerobic pathway for the final steps of the oxidation of carbohydrates and fatty acids. The cycle starts with acetyl-CoA, the activated form of acetate, derived from glycolysis and pyruvate oxidation for carbohydrates and from beta oxidation of fatty acids. The two-carbon acetyl group in acetyl-CoA is transferred to the four-carbon compound of oxaloacetate to form the six-carbon compound of citrate. In a series of reactions two carbons in citrate are oxidized to CO2 and the reaction pathway supplies NADH for use in the oxidative phosphorylation and other metabolic processes. The pathway also supplies important precursor metabolites including 2-oxoglutarate. At the end of the cycle the remaining four-carbon part is transformed back to oxaloacetate. According to the genome sequence data, many organisms seem to lack genes for the full cycle, but contain genes for specific segments.

Modules complete in this genome:
  Citrate cycle, first carbon oxidation, oxaloacetate => 2-oxoglutarate (M00010)
  Citrate cycle, second carbon oxidation, 2-oxoglutarate => oxaloacetate (M00011)
  Pyruvate oxidation, pyruvate => acetyl-CoA (M00307)
